Organism: Sequoiadendron giganteum
Source: MapMan bin assignment (PLAZA 5.0)

Genes assigned to this bin (1):
- SEGI_01150

MapMan bin: RNA processing > ribonuclease activities > RNA-dependent RNase P complex > component RPP14/POP5
Identifier: 16.6.3.5
Parent bin: RNA processing > ribonuclease activities > RNA-dependent RNase P complex
